2'-deoxymugineic acid phytosiderophore biosynthesis

Organism: Capsicum annuum
Source: CannuumCyc enzyme list, placed on PMN pathways by enzyme name (computationally predicted pathway/genome database)

Reactions in order:
1. ATP + L-methionine + H2O => S-adenosyl-L-methionine + phosphate + diphosphate (EC 2.5.1.6; S-ADENMETSYN-RXN)
   enzyme: methionine adenosyltransferase, encoded by CA10g01170, CA10g15500, CA12g21020, CA00g62160, CA09g01970
2. S-adenosyl-L-methionine => 3 H+ + L-nicotianamine + 3 S-methyl-5'-thioadenosine (EC 2.5.1.43; 2.5.1.43-RXN)
   enzyme: nicotianamine synthase, encoded by CA08g12840, CA08g12850
3. L-nicotianamine + 2-oxoglutarate <=> L-glutamate + 3''-deamino-3''-oxonicotianamine (EC 2.6.1.80; 2.6.1.80-RXN)
   enzyme: nicotianamine transferase, encoded by CA10g00030, CA10g02930, CA07g14260, CA07g14270
4. 3''-deamino-3''-oxonicotianamine + NAD(P)H + H+ => 2'-deoxymugineate + NAD(P)+ (EC 1.1.1.285; 1.1.1.285-RXN)
   no enzyme is linked to this step in the database

Genes (11): CA10g01170, CA10g15500, CA12g21020, CA00g62160, CA09g01970, CA08g12840, CA08g12850, CA10g00030, CA10g02930, CA07g14260, CA07g14270

Identifier: PWY-5912
Synonyms: DMA biosynthesis; Fe acquisition; iron acquisition; strategy II Fe-acquisition
Pathway class: Siderophore and Metallophore Biosynthesis
Linked pathways: 2'-deoxymugineate -> iron reduction and absorption -> Fe(III)-phytosiderophore transport -> hydroxylated mugineic acid phytosiderophore biosynthesis
Expected taxonomic range: Poaceae
Expected taxonomic range: Poaceae
References: PMID 16926158, 18034312, 15781441, 17951455, 11346963

Summary (from the reference record of this pathway):
Higher plants display different mechanisms of iron absorption the dicots and non-grass monocots extrude both protons and reducing substances from the roots and increase ferric reductases activity in the root plasma membrane in response to Fe deficiency referred to as Strategy I or iron reduction and absorption. The graminaceous monocots or Strategy II plants solubilize Fe by secreting phytosiderophores or mugineate's as seen in Fe(III)-phytosiderophore transport. The uptake is said to be facilitated by a putative transporter for the phytosiderophore-ferric Fe(III)-PS complex without a reduction process. The secreted mugineate's solubilize Fe3+ in the rhizosphere and is reabsorbed as Fe(III)-MA complex into the root plasma membrane [PMID 15781441]. Among the grasses rice is the least efficient in Fe uptake and is prone to Fe deficiency. A mutant isolated with a defective nicotianamine transferase 1 NAAT enzyme exhibited higher Fe accumulation, it is shown that the interruption of MA biosynthesis increases the plant's potential to trigger latent Fe-accumulation systems in rice [PMID 17951455]. NAS and NAATactivities have to increase for a corresponding increase in the secretion of MA's in Fe-deficient plants. Metabolic engineering of these enzymes in Fe-deficient crops is a desired goal in agricultural biotechnology. Hordeum vulgare is resistant to Fe deficiency and most of the genes and corresponding enzymes of mugineate biosynthetic pathway have been isolated and characterized [PMID 11346963]. All these enzymes are expressed in roots of Fe-deficient plants.
